# Protein biosynthesis > translation elongation > eEF1 aminoacyl-tRNA binding factor activity > aminoacyl-tRNA binding factor (eEF1A)

Organism: Brassica napus
Source: MapMan bin assignment (PLAZA 5.0)

Genes assigned to this bin (14):
- A03p11150
- A05p14180
- A06p05060
- A08p35400
- A09p66090
- A09p66100
- A10p17610
- C02p11730
- C02p11750
- C03p12850
- C04p18550
- C08p50240
- C08p50250
- C09p53020

Identifier: 17.5.1.1
Parent bin: Protein biosynthesis > translation elongation > eEF1 aminoacyl-tRNA binding factor activity
